L-serine biosynthesis in Candidatus Competibacter denitrificans Run_A_D11

Class: Amino-acid biosynthesis. Proteins placed by automatic annotation (unreviewed entries).

Sub-pathway: L-serine from 3-phospho-D-glycerate
Step 1 of 3: phosphoglycerate dehydrogenase (EC 1.1.1.95); 2-oxoglutarate reductase (EC 1.1.1.399). Genes: serA (BN873_610077, W6MBU9)
  (2R)-3-phosphoglycerate + NAD(+) = 3-phosphooxypyruvate + NADH + H(+) [RHEA:12641]
  (R)-2-hydroxyglutarate + NAD(+) = 2-oxoglutarate + NADH + H(+) [RHEA:49612]
Step 2 of 3: phosphoserine transaminase (EC 2.6.1.52). Genes: serC (BN873_980026, W6MCX2)
  O-phospho-L-serine + 2-oxoglutarate = 3-phosphooxypyruvate + L-glutamate [RHEA:14329]
  4-(phosphooxy)-L-threonine + 2-oxoglutarate = (R)-3-hydroxy-2-oxo-4-phosphooxybutanoate + L-glutamate [RHEA:16573]
